Organism: Croceicoccus marinus. Proteins placed by automatic annotation (unreviewed entries).

Sub-pathway: 5-aminolevulinate from glycine
Step 1 of 1: 5-aminolevulinate synthase (EC 2.3.1.37). Genes: A9D14_02310 (A0A1Z1F8U5)
  succinyl-CoA + glycine + H(+) = 5-aminolevulinate + CO2 + CoA [RHEA:12921]

Sub-pathway: coproporphyrinogen-III from 5-aminolevulinate
Step 1 of 4: porphobilinogen synthase (EC 4.2.1.24). Genes: A9D14_13515 (A0A1Z1FE13)
  2 5-aminolevulinate = porphobilinogen + 2 H2O + H(+) [RHEA:24064]
Step 2 of 4: hydroxymethylbilane synthase (EC 2.5.1.61). Genes: hemC (A9D14_07485, A0A1Z1FBE1)
  4 porphobilinogen + H2O = hydroxymethylbilane + 4 NH4(+) [RHEA:13185]
Step 4 of 4: uroporphyrinogen decarboxylase (EC 4.1.1.37). Genes: hemE (A9D14_13625, A0A1Z1FDW1)
  uroporphyrinogen III + 4 H(+) = coproporphyrinogen III + 4 CO2 [RHEA:19865]

Sub-pathway: protoporphyrinogen-IX from coproporphyrinogen-III (AdoMet route)
Step 1 of 1: coproporphyrinogen dehydrogenase (EC 1.3.98.3). Genes: A9D14_03745 (A0A1Z1F9L8)
  coproporphyrinogen III + 2 S-adenosyl-L-methionine = protoporphyrinogen IX + 2 5'-deoxyadenosine + 2 L-methionine + 2 CO2 [RHEA:15425]

Sub-pathway: protoporphyrin-IX from protoporphyrinogen-IX
Step 1 of 1. Genes: A9D14_11345 (A0A1Z1FD42), A9D14_13620 (A0A1Z1FE37)
  protoporphyrinogen IX + 3 A = protoporphyrin IX + 3 AH2 [RHEA:62000]

Pathway: protoporphyrin-IX biosynthesis (porphyrin-containing compound metabolism) in Croceicoccus marinus.
